Squalene and cholesterol synthesis in Lactobacillus kitasatonis
Subsystem of Lactobacillus_kitasatonis_MAG_01_testmultiplegenomes (TheMEMOLab/SalmonMicrobialGenomeAtlas_SMGA), a genome-scale metabolic model of Lactobacillus kitasatonis. It holds 5 reactions and 5 genes.

1. Hydroxymethylglutaryl CoA synthase, EC 2.3.3.10
   CoA + H+ + Hydroxymethylglutaryl-CoA <-> Acetoacetyl-CoA + Acetyl-CoA + H2O  (cytosol)
   Genes: Lactobacillus_kitasatonis_MAG_01__testmultiplegenomes.RAST.CDS.630

2. Mevalonate Kinase (ATP) Cytosol
   ATP + (R)-mevalonate -> (R)-5-phosphonatomevalonate(3-) + ADP + H+  (cytosol)
   Genes: Lactobacillus_kitasatonis_MAG_01__testmultiplegenomes.RAST.CDS.1710

3. Phosphomevalonate Kinase, Cytosol
   (R)-5-phosphonatomevalonate(3-) + ATP -> (R)-5-Diphosphomevalonate + ADP  (cytosol)
   Genes: Lactobacillus_kitasatonis_MAG_01__testmultiplegenomes.RAST.CDS.1793

4. Diphosphomevalonate Decarboxylase, Cytosol
   (R)-5-Diphosphomevalonate + ATP -> ADP + CO2 + Isopentenyl diphosphate + phosphate  (cytosol)
   Genes: Lactobacillus_kitasatonis_MAG_01__testmultiplegenomes.RAST.CDS.1709

5. Isopentenyl-Diphosphate D-Isomerase, EC 5.3.3.2
   Isopentenyl diphosphate <-> Dimethylallyl diphosphate  (cytosol)
   Genes: Lactobacillus_kitasatonis_MAG_01__testmultiplegenomes.RAST.CDS.1794